# Virion - Ebolavirus, Lyssavirus and Morbillivirus - Fopius arisanus
KEGG pathway fas03265
Organism: Fopius arisanus (Eukaryotes > Animals > Insects > Hymenoptera)
Genes are placed on KEGG's reference pathway by orthology. The organism may not use every step.
Class: Genetic Information Processing > Information processing in viruses

[Genes]
* 105266361: Niemann-Pick C1 protein-like [K12385]
* 105267590: patched domain-containing protein 3-like [K12385]
* Npc1a (105272071): Niemann-Pick C1 protein isoform X1 [K12385]
* Fas2 (105268777): fasciclin-2 isoform X1 [K06491]
